A KEGG organism pathway
Organism: Pongo pygmaeus (Bornean orangutan) (Eukaryotes > Animals > Mammals > Primates)
Projected from a reference pathway through KEGG orthologs, so not all of it need apply to this organism.

[Genes]
- MCM5 (129023629): (RefSeq) DNA replication licensing factor MCM5 isoform X2 [K02209; EC 5.6.2.3]
- MCM7 (129041080): (RefSeq) DNA replication licensing factor MCM7 [K02210; EC 5.6.2.3]
- MCM4 (129042305): (RefSeq) DNA replication licensing factor MCM4 [K02212; EC 5.6.2.3]
- POLA1 (129025118): (RefSeq) DNA polymerase alpha catalytic subunit isoform X1 [K02320; EC 2.7.7.7]
- POLA2 (129007936): (RefSeq) DNA polymerase alpha subunit B isoform X1 [K02321]
- POLE (129010522): (RefSeq) DNA polymerase epsilon catalytic subunit A isoform X1 [K02324; EC 2.7.7.7]
- POLE2 (129012571): (RefSeq) DNA polymerase epsilon subunit 2 isoform X1 [K02325; EC 2.7.7.7]
- POLE3 (129043840): (RefSeq) DNA polymerase epsilon subunit 3 [K02326; EC 2.7.7.7]
- POLD1 (129020494): DNA polymerase delta catalytic subunit isoform X3 [K02327; EC 2.7.7.7]
- POLD2 (129040341): DNA polymerase delta subunit 2 isoform X2 [K02328]
- MCM2 (129033162): (RefSeq) DNA replication licensing factor MCM2 [K02540; EC 5.6.2.3]
- MCM3 (129038812): (RefSeq) DNA replication licensing factor MCM3 isoform X1 [K02541; EC 5.6.2.3]
- MCM6 (129031451): (RefSeq) DNA replication licensing factor MCM6 isoform X1 [K02542; EC 5.6.2.3]
- PRIM1 (129010008): (RefSeq) DNA primase small subunit isoform X1 [K02684; EC 2.7.7.102]
- PRIM2 (129038917): (RefSeq) DNA primase large subunit isoform X2 [K02685]
- SSBP1 (129040013): single-stranded DNA-binding protein, mitochondrial isoform X1 [K03111]
- 129017539: ribonuclease H1-like [K03469; EC 3.1.26.4]
- RNASEH1 (129030835): (RefSeq) ribonuclease H1 isoform X1 [K03469; EC 3.1.26.4]
- POLD3 (129008564): DNA polymerase delta subunit 3 isoform X1 [K03504]
- POLD4 (129007098): DNA polymerase delta subunit 4 isoform X1 [K03505]
- POLE4 (129030665): (RefSeq) DNA polymerase epsilon subunit 4 isoform X1 [K03506; EC 2.7.7.7]
- FEN1 (129007404): (RefSeq) flap endonuclease 1 [K04799; EC 3.1.-.-]
- PCNA (129021903): proliferating cell nuclear antigen [K04802]
- RPA1 (129018266): replication protein A 70 kDa DNA-binding subunit [K07466]
- RPA2 (129042402): replication protein A 32 kDa subunit [K10739]
- RPA3 (129041227): replication protein A 14 kDa subunit [K10740]
- RPA4 (129023935): replication protein A 30 kDa subunit [K10741]
- DNA2 (129006703): (RefSeq) DNA replication ATP-dependent helicase/nuclease DNA2 isoform X2 [K10742; EC 5.6.2.3, 3.1.-.-]
- RNASEH2A (129020187): (RefSeq) ribonuclease H2 subunit A isoform X1 [K10743; EC 3.1.26.4]
- RNASEH2B (129011617): (RefSeq) ribonuclease H2 subunit B isoform X1 [K10744]
- RNASEH2C (129008415): (RefSeq) ribonuclease H2 subunit C [K10745]
- LIG1 (129019462): DNA ligase 1 isoform X1 [K10747; EC 6.5.1.1, 6.5.1.6, 6.5.1.7]
- RFC1 (129035828): replication factor C subunit 1 isoform X1 [K10754]
- RFC4 (129032586): replication factor C subunit 4 isoform X1 [K10755]
- RFC2 (129040224): replication factor C subunit 2 isoform X1 [K10755]
- RFC5 (129009454): replication factor C subunit 5 isoform X1 [K10756]
- RFC3 (129011241): replication factor C subunit 3 isoform X1 [K10756]

This pathway is DNA replication - Pongo pygmaeus (Bornean orangutan).
KEGG pathway ppyg03030
Class: Genetic Information Processing > Replication and repair
